L-lysine degradation via saccharopine pathway in Mesorhizobium wenxiniae

Class: Amino-acid degradation. Proteins placed by automatic annotation (unreviewed entries).

Sub-pathway: glutaryl-CoA from L-lysine
Step 6 of 6: dihydrolipoyllysine-residue succinyltransferase (EC 2.3.1.61). Genes: CIT31_20165 (A0A271KDB9)
  N(6)-[(R)-dihydrolipoyl]-L-lysyl-[protein] + succinyl-CoA = N(6)-[(R)-S(8)-succinyldihydrolipoyl]-L-lysyl-[protein] + CoA [RHEA:15213]
